Pathway: Vitamin digestion and absorption - Vidua chalybeata (village indigobird)
KEGG pathway vcha04977
Organism: Vidua chalybeata (village indigobird) (Eukaryotes > Animals > Birds > Passeriformes)
Projected from a reference pathway through KEGG orthologs, so not all of it need apply to this organism.
Only part of this genome's gene assignments is listed here.
Class: Organismal Systems > Digestive system

Vitamins are a diverse and chemically unrelated group of organic substances that share a common feature of being essential for normal health and well-being. They catalyze numerous biochemical reactions. Because humans and other mammals cannot synthesize these compounds (except for some synthesis of niacin), they must obtain them from exogenous sources via intestinal absorption. Vitamins are classified based on their solubility in water or fat. Most of the water-soluble vitamins are transported across the small intestinal membrane by carrier-mediated mechanisms, but vitamin B12, cobalamin, is transported by a receptor-mediated mechanism. Intestinal absorption of fat-soluble vitamins requires all of the processes needed for fat absorption. After digestion, these vitamins and the products of pancreatic hydrolysis of triglycerides (TG) are emulsified by bile salts to form mixed micelles which are taken up by intestinal enterocytes and incorporated into chylomicrons (CM). CM are then secreted into the lymphatic system, and finally moves into the plasma.

## Interactions and regulation (reference wiring, genes placed by orthology)
* Key: -> activation, -| inhibition, => induced expression, =| repressed expression, --- binding, -+- dissociation, ..> indirect effect, -/- lost interaction, ... state change.
* CUBN --- AMN
* Cyanocobalamin/Methylcobalamin/Cobamide coenzyme --- CUBN

## Genes
* BTD (128787693): biotinidase [K01435; EC 3.5.1.12]
* ABCC1 (128795981): ATP-binding cassette, subfamily C (CFTR/MRP), member 1 [K05665; EC 7.6.2.3]
* ABCD4 (128789004): ATP-binding cassette, subfamily D (ALD), member 4 [K05678; EC 7.6.2.8]
* APOA1 (128799311): apolipoprotein A-I [K08757]
* APOA4 (128799310): apolipoprotein A-IV [K08760]
* SCARB1 (128797224): scavenger receptor class B, member 1 [K13885]
* 128791418: pancreatic triacylglycerol lipase [K14073; EC 3.1.1.3]
* SLC5A6 (128785910): solute carrier family 5 (sodium-dependent multivitamin transporter), member 6 [K14386]
* APOB (128785805): apolipoprotein B [K14462]
* 128784488: glutamate carboxypeptidase II (folate hydrolase 1) [K14592; EC 3.4.17.21]
* SLC19A1 (128790598): solute carrier family 19 (folate transporter), member 1 [K14609]
* SLC19A2 (128784270): solute carrier family 19 (thiamine transporter), member 2/3 [K14610]
* 128792783: solute carrier family 19 (thiamine transporter), member 2/3 [K14610]
* 128788758: solute carrier family 23 (nucleobase transporter), member 1 [K14611]
* SLC23A1 (128795878): solute carrier family 23 (nucleobase transporter), member 1 [K14611]
* SLC46A1 (128798289): MFS transporter, PCFT/HCP family, solute carrier family 46 (folate transporter), member 1 [K14613]
* CUBN (128798996): cubilin [K14616]
* LMBRD1 (128786151): LMBR1 domain-containing protein 1 [K14617]
* SLC52A3 (128796525): riboflavin transporter 2 [K14620]
* PLB1 (128785125): phospholipase B1, membrane-associated [K14621; EC 3.1.1.4, 3.1.1.5]
* AMN (128790234): protein amnionless [K18259]
